Beta-alanine biosynthesis III

Organism: Prunus persica
Source: Plant Reactome R-PPE-1119297; GO: beta-alanine biosynthetic process (GO:0019483)

Inferred computationally, by protein orthology, from the curated rice pathway; names of forms and residue numbers follow that pathway's proteins.

Part of: Amino acid biosynthesis

Steps, following the curated links (steps without a link are placed after those that make their inputs):

Reaction 1: Conversion of uracil to dihydrouracil
Equation: NADPH + Ura → 5,6-Dihydrouracil + NADP+
Location: plastid stroma
Enzyme or catalyst: LOC18777397, dihydropyrimidine dehydrogenase (NADP+) activity (EC 1.3.1.2)
Where:
  Ura = uracil

Reaction 2: Conversion of dihydrouracil to ureidopropionate
Equation: H2O + 5,6-Dihydrouracil → UPROP
Location: cytosol
Enzyme or catalyst: Homologues of dihydropyrimidinase, dihydropyrimidinase activity (EC 3.5.2.2)
Where:
  UPROP = N-carbamoyl-beta-alaninate
  Homologues of dihydropyrimidinase = any of LOC18780627, LOC18778568
Next: step 3

Reaction 3: Formation of Beta-alanine from ureidopropionate
Equation: H2O + UPROP → NH3 + CO2 + b-Ala
Location: cytosol
Enzyme or catalyst: LOC18768907, beta-ureidopropionase activity (EC 3.5.1.6)
Where:
  b-Ala = beta-alanine zwitterion
Leads on, in another pathway, to: Beta-alanine betaine biosynthesis

Participating genes (4): LOC18768907, LOC18777397, LOC18778568, LOC18780627